EMBL GEMs Paenibacillus assamensis DSM 18201: Nucleotide Salvage Pathway
Organism: Paenibacillus assamensis DSM 18201
93 reactions and 54 genes.
The model file names no subsystems; reactions are grouped by the subsystem or pathway that their identifiers have in BiGG, VMH, KEGG or MetaCyc, so a group may be only a fragment of its pathway.

- 2',3'-Cyclic UMP + H2O → 3'-UMP + H+ in the periplasm. 2',3'-cyclic-nucleotide phosphodiesterase (UMP) (periplasm) (EC 3.1.4.16), encoded by WP_028593419.1.
- 3'-UMP + H2O → Phosphate + Uridine in the periplasm. 3'-nucleotidase (UMP) (periplasm) (EC 3.1.3.6), encoded by WP_028593419.1.
- 2',3'-Cyclic CMP + H2O → 3'-cmp + H+ in the periplasm. 2',3'-cyclic-nucleotide phosphodiesterase (CMP) (periplasm) (EC 3.1.4.16), encoded by WP_028593419.1.
- 3'-cmp + H2O → Cytidine + Phosphate in the periplasm. 3'-nucleotidase (CMP) (periplasm) (EC 3.1.3.6), encoded by WP_028593419.1.
- 2',3'-Cyclic AMP + H2O → 3'-AMP + H+ in the periplasm. 2',3'-cyclic-nucleotide phosphodiesterase (AMP) (periplasm) (EC 3.1.4.16), encoded by WP_028593419.1.
- 3'-AMP + H2O → Adenosine + Phosphate in the periplasm. 3'-nucleotidase (AMP) (periplasm) (EC 3.1.3.6), encoded by WP_028593419.1.
- 2',3'-Cyclic GMP + H2O → 3'-GMP + H+ in the periplasm. 2',3'-cyclic-nucleotide phosphodiesterase (GMP) (periplasm) (EC 3.1.4.16), encoded by WP_028593419.1.
- 3'-GMP + H2O → Guanosine + Phosphate in the periplasm. 3'-nucleotidase (GMP) (periplasm) (EC 3.1.3.6), encoded by WP_028593419.1.
- AMP + ATP ⇌ 2 ADP in the cytosol. Adenylate kinase (EC 2.7.4.3), encoded by WP_028595149.1.
- ATP + H+ + H2O → ITP + Ammonium in the cytosol. ATP amine hydrolysis (spontaneous) (EC 3.5.4.18), spontaneous (no gene).
- H2O + ITP → H+ + IDP + Phosphate in the cytosol. Nucleoside-triphosphatase (ITP) (EC 3.6.1.5), encoded by WP_028595729.1.
- H2O + ITP → H+ + IMP + Diphosphate in the cytosol. Nucleoside triphosphate pyrophosphorylase (itp) (EC 3.6.1.8), encoded by WP_028594154.1 or WP_028595196.1.
- Cytosine + H+ + H2O → Ammonium + Uracil in the cytosol. Cytosine deaminase (EC 3.5.4.1), encoded by WP_028594693.1 or WP_028595072.1.
- Deoxyuridine + Phosphate ⇌ 2-Deoxy-D-ribose 1-phosphate + Uracil in the cytosol. Deoxyuridine phosphorylase (EC 2.4.2.4), encoded by WP_028593473.1 or WP_028594285.1 or WP_028596195.1.
- Deoxyadenosine + Phosphate ⇌ 2-Deoxy-D-ribose 1-phosphate + Adenine in the cytosol. Purine-nucleoside phosphorylase (Deoxyadenosine) (EC 2.4.2.1), encoded by WP_028593472.1 or WP_028594285.1 or WP_028596179.1 or WP_028596195.1.
- Deoxyguanosine + Phosphate ⇌ 2-Deoxy-D-ribose 1-phosphate + Guanine in the cytosol. Purine-nucleoside phosphorylase (Deoxyguanosine) (EC 2.4.2.4), encoded by WP_028593472.1 or WP_028594285.1 or WP_028596179.1 or WP_028596195.1.
- Deoxyinosine + Phosphate ⇌ 2-Deoxy-D-ribose 1-phosphate + Hypoxanthine in the cytosol. Purine-nucleoside phosphorylase (Deoxyinosine) (EC 2.4.2.4), encoded by WP_028593472.1 or WP_028594285.1 or WP_028596179.1 or WP_028596195.1.
- Phosphate + Thymidine ⇌ 2-Deoxy-D-ribose 1-phosphate + Thymine in the cytosol. Thymidine phosphorylase (EC 2.4.2.4), encoded by WP_028593473.1.
- Hypoxanthine + 5-Phospho-alpha-D-ribose 1-diphosphate → IMP + Diphosphate in the cytosol. Hypoxanthine phosphoribosyltransferase (Hypoxanthine) (EC 2.4.2.8), encoded by WP_028595183.1.
- Inosine + Phosphate ⇌ Hypoxanthine + Alpha-D-Ribose 1-phosphate in the cytosol. Purine-nucleoside phosphorylase (Inosine) (EC 2.4.2.15), encoded by WP_028593472.1 or WP_028594285.1 or WP_028596179.1 or WP_028596195.1.
- Adenosine + Phosphate ⇌ Adenine + Alpha-D-Ribose 1-phosphate in the cytosol. Purine-nucleoside phosphorylase (Adenosine) (EC 2.4.2.1), encoded by WP_028593472.1 or WP_028594285.1 or WP_028596179.1 or WP_028596195.1.
- Adenine + H+ + H2O → Hypoxanthine + Ammonium in the cytosol. Adenine deaminase (EC 3.5.4.2), encoded by WP_028593954.1 or WP_028594762.1.
- Adenine + 5-Phospho-alpha-D-ribose 1-diphosphate → AMP + Diphosphate in the cytosol. Adenine phosphoribosyltransferase (EC 2.4.2.8), encoded by WP_028596063.1.
- Guanosine + Phosphate ⇌ Guanine + Alpha-D-Ribose 1-phosphate in the cytosol. Purine-nucleoside phosphorylase (Guanosine) (EC 2.4.2.15), encoded by WP_028593472.1 or WP_028594285.1 or WP_028596179.1 or WP_028596195.1.
- Guanine + 5-Phospho-alpha-D-ribose 1-diphosphate → GMP + Diphosphate in the cytosol. Guanine phosphoribosyltransferase (EC 2.4.2.8), encoded by WP_028595183.1.
- ATP + GMP ⇌ ADP + GDP in the cytosol. Guanylate kinase (GMP:ATP) (EC 2.7.4.8), encoded by WP_028595738.1.
- GMP + H2O → Guanosine + Phosphate in the cytosol. 5'-nucleotidase (GMP) (EC 3.1.3.5), encoded by WP_028593419.1.
- Phosphate + Xanthosine ⇌ Alpha-D-Ribose 1-phosphate + Xanthine in the cytosol. Purine-nucleoside phosphorylase (Xanthosine) (EC 2.4.2.1), encoded by WP_028593472.1 or WP_028594285.1 or WP_028596179.1 or WP_028596195.1.
- Phosphate + Uridine ⇌ Alpha-D-Ribose 1-phosphate + Uracil in the cytosol. Pyrimidine-nucleoside phosphorylase (uracil) (EC 2.4.2.3), encoded by WP_028593473.1.
- 5-Phospho-alpha-D-ribose 1-diphosphate + Uracil → Diphosphate + UMP in the cytosol. Uracil phosphoribosyltransferase (EC 2.4.2.9), encoded by WP_028593848.1 or WP_036605487.1.
- H2O + UMP → Phosphate + Uridine in the cytosol. 5'-nucleotidase (UMP) (EC 3.1.3.5), encoded by WP_028593419.1 or WP_028593649.1 or WP_028596439.1 or WP_028596591.1.
- ATP + Uridine → ADP + H+ + UMP in the cytosol. Uridine kinase  ATPUridine (EC 2.7.1.48), encoded by WP_028594454.1.
- ATP + UMP ⇌ ADP + UDP in the cytosol. UMP kinase (EC 2.7.4.4), encoded by WP_028593506.1 or WP_028595547.1.
- GTP + Uridine → GDP + H+ + UMP in the cytosol. Uridine kinase (GTP:Uridine) (EC 2.7.1.48), encoded by WP_028594454.1.
- 5-Phospho-alpha-D-ribose 1-diphosphate + Xanthine → Diphosphate + Xanthosine 5'-phosphate in the cytosol. Xanthine phosphoribosyltransferase (EC 2.4.2.8), encoded by WP_028593191.1 or WP_028595207.1.
- H2O + Xanthosine 5'-phosphate → Phosphate + Xanthosine in the cytosol. 5'-nucleotidase (XMP) (EC 3.1.3.5), encoded by WP_028593419.1.
- H2O + Xanthosine → D-Ribose + Xanthine in the cytosol. Xanthosine hydrolase (EC 3.2.2.1), encoded by WP_028594849.1.
- ATP + CMP ⇌ ADP + CDP in the cytosol. Cytidylate kinase (CMP) (EC 2.7.4.25), encoded by WP_028593506.1.
- ATP + CDP ⇌ ADP + CTP in the cytosol. Nucleoside-diphosphate kinase (ATP:CDP) (EC 2.7.4.6), encoded by WP_028593534.1.
- CTP + H2O → CDP + H+ + Phosphate in the cytosol. Nucleoside-triphosphatase (CTP) (EC 3.6.1.5), encoded by WP_028595729.1.
- CDP + Reduced thioredoxin → DCDP + H2O + Oxidized thioredoxin in the cytosol. Ribonucleoside-diphosphate reductase (CDP) (EC 1.17.4.1), encoded by WP_028594075.1 or (WP_028596776.1 and WP_051217661.1).
- ATP + DCMP ⇌ ADP + DCDP in the cytosol. Cytidylate kinase (dCMP) (EC 2.7.4.25), encoded by WP_028593506.1.
- ATP + DCDP ⇌ ADP + DCTP in the cytosol. Nucleoside-diphosphate kinase (ATP:dCDP) (EC 2.7.4.6), encoded by WP_028593534.1.
- DCTP + H2O → DCMP + H+ + Diphosphate in the cytosol. Nucleoside triphosphate pyrophosphorylase (dctp) (EC 3.6.1.65), encoded by WP_028593075.1 or WP_028595196.1 or WP_028596210.1.
- DCMP + H2O → Deoxycytidine + Phosphate in the cytosol. 5'-nucleotidase (dCMP) (EC 3.1.3.89), encoded by WP_028593419.1 or WP_036604883.1.
- Deoxycytidine + H+ + H2O → Deoxyuridine + Ammonium in the cytosol. Deoxycytidine deaminase (EC 3.5.4.5), encoded by WP_028595861.1.
- ATP + Deoxyuridine → ADP + DUMP + H+ in the cytosol. Deoxyuridine kinase (ATP:Deoxyuridine) (EC 2.7.1.21), encoded by WP_028595611.1.
- DUMP + H2O → Deoxyuridine + Phosphate in the cytosol. 5'-nucleotidase (dUMP) (EC 3.1.3.89), encoded by WP_028593419.1 or WP_028593649.1 or WP_028596439.1 or WP_028596591.1 or WP_036604883.1.
- DUMP + 5,10-Methylenetetrahydrofolate → 7,8-Dihydrofolate + DTMP in the cytosol. Thymidylate synthase (EC 2.1.1.45), encoded by WP_028593679.1.
- ATP + DTMP ⇌ ADP + DTDP in the cytosol. DTMP kinase (EC 2.7.4.9), encoded by WP_028595225.1.
- ATP + DTDP ⇌ ADP + DTTP in the cytosol. Nucleoside-diphosphate kinase (ATP:dTDP) (EC 2.7.4.6), encoded by WP_028593534.1.
- DTTP + H2O → DTMP + H+ + Diphosphate in the cytosol. Nucleoside triphosphate pyrophosphorylase (dttp) (EC 3.6.1.19), encoded by WP_028595196.1 or WP_028596210.1.
- DTMP + H2O → Phosphate + Thymidine in the cytosol. 5'-nucleotidase (dTMP) (EC 3.1.3.89), encoded by WP_028593419.1 or WP_028593649.1 or WP_028596439.1 or WP_028596591.1 or WP_036604883.1.
- ATP + Thymidine → ADP + DTMP + H+ in the cytosol. Thymidine kinase (ATP:thymidine) (EC 2.7.1.21), encoded by WP_028595611.1.
- ATP + DUMP ⇌ ADP + DUDP in the cytosol. Uridylate kinase (dUMP) (EC 2.7.4.9), encoded by WP_028593506.1 or WP_028595225.1 or WP_028595547.1.
- ATP + DUDP ⇌ ADP + DUTP in the cytosol. Nucleoside-diphosphate kinase (ATP:dUDP) (EC 2.7.4.6), encoded by WP_028593534.1.
- DUTP + H2O → DUMP + H+ + Diphosphate in the cytosol. DUTP diphosphatase (EC 3.6.1.23), encoded by WP_028596210.1 or WP_051217486.1.
- CTP + H2O → CMP + H+ + Diphosphate in the cytosol. Nucleoside triphosphate pyrophosphorylase (ctp) (EC 3.6.1.8), encoded by WP_028593075.1 or WP_028595196.1.
- CTP + Reduced thioredoxin → DCTP + H2O + Oxidized thioredoxin in the cytosol. Ribonucleoside triphosphate reductase  CTP (EC 1.17.4.2), encoded by WP_028594042.1 or WP_084509347.1.
- 2 GTP → 2 Diphosphate + Cyclic diguanosine monophosphate in the cytosol. Diguanylate cyclase, encoded by WP_028593497.1 or WP_028593953.1 or WP_028594443.1 or WP_028595790.1 or WP_051217508.1 or WP_051217523.1 or WP_051217583.1 or WP_084509072.1.
- GTP + H+ + H2O → Ammonium + XTP in the cytosol. GTP amine hydrolysis (spontaneous), spontaneous (no gene).
- H2O + XTP → H+ + Diphosphate + Xanthosine 5'-phosphate in the cytosol. Nucleoside triphosphate pyrophosphorylase (xtp) (EC 3.6.1.66), encoded by WP_028594154.1.
- H2O + Inosine → Hypoxanthine + D-Ribose in the cytosol. Inosine hydrolase (EC 3.2.2.8), encoded by WP_028594849.1.
- H2O + 5-Phosphoguanylyl(3->5)guanosine → 2 GMP + H+ in the cytosol. Linear diguanylate phosphodiesterase, no gene assigned.
- ATP + GDP ⇌ ADP + GTP in the cytosol. Nucleoside-diphosphate kinase (ATP:GDP) (EC 2.7.4.6), encoded by WP_028593534.1.
- ATP + UDP ⇌ ADP + UTP in the cytosol. Nucleoside-diphosphate kinase (ATP:UDP) (EC 2.7.4.6), encoded by WP_028593534.1.
- H2O + UTP → H+ + Diphosphate + UMP in the cytosol. Nucleoside triphosphate pyrophosphorylase (utp) (EC 3.6.1.8), encoded by WP_028595196.1.
- Reduced thioredoxin + UTP → DUTP + H2O + Oxidized thioredoxin in the cytosol. Ribonucleoside triphosphate reductase  UTP (EC 1.17.4.2), encoded by WP_028594042.1 or WP_084509347.1.
- ATP + H+ + Nicotinate D-ribonucleotide ⇌ Deamino-NAD+ + Diphosphate in the cytosol. Nicotinate-nucleotide adenylyltransferase (EC 2.7.7.18), encoded by WP_028595381.1 or WP_036605394.1.
- CMP + H2O → Cytidine + Phosphate in the cytosol. 5'-nucleotidase (CMP) (EC 3.1.3.91), encoded by WP_028593419.1.
- Cytidine + H+ + H2O → Ammonium + Uridine in the cytosol. Cytidine deaminase (EC 3.5.4.5), encoded by WP_028595861.1.
- ATP + Cytidine → ADP + CMP + H+ in the cytosol. ATP:cytidine 5'-phosphotransferase (EC 2.7.1.48), encoded by WP_028594454.1.
- Cytidine + GTP → CMP + GDP + H+ in the cytosol. Cytidine kinase (GTP) (EC 2.7.1.48), encoded by WP_028594454.1.
- AMP + H2O → Adenosine + Phosphate in the cytosol. 5'-nucleotidase (AMP) (EC 3.1.3.5), encoded by WP_028593419.1.
- GTP + H2O → GDP + H+ + Phosphate in the cytosol. Nucleoside-triphosphatase (GTP) (EC 3.6.5.6), encoded by WP_028595729.1.
- GTP + H2O → GMP + H+ + Diphosphate in the cytosol. Nucleoside triphosphate pyrophosphorylase (gtp) (EC 3.6.1.8), encoded by WP_028595196.1 or WP_028596217.1.
- ATP + H2O → AMP + H+ + Diphosphate in the cytosol. Nucleoside triphosphate pyrophosphorylase (atp) (EC 3.6.1.8), encoded by WP_028595196.1.
- ADP + Reduced thioredoxin → DADP + H2O + Oxidized thioredoxin in the cytosol. Ribonucleoside-diphosphate reductase (ADP) (EC 1.17.4.1), encoded by WP_028594075.1 or (WP_028596776.1 and WP_051217661.1).
- ATP + DAMP ⇌ ADP + DADP in the cytosol. Deoxyadenylate kinase (EC 2.7.4.3), encoded by WP_028593561.1 or WP_028595149.1.
- ATP + DADP ⇌ ADP + DATP in the cytosol. Nucleoside-diphosphate kinase (ATP:dADP) (EC 2.7.4.6), encoded by WP_028593534.1.
- DATP + H+ + H2O → DITP + Ammonium in the cytosol. DATP amine hydrolysis (spontaneous), spontaneous (no gene).
- DITP + H2O → DIMP + H+ + Diphosphate in the cytosol. Nucleoside triphosphate pyrophosphorylase (ditp) (EC 3.6.1.66), encoded by WP_028594154.1 or WP_028595196.1.
- DIMP + H2O → Deoxyinosine + Phosphate in the cytosol. 5'-nucleotidase (dIMP), encoded by WP_036604883.1.
- DATP + H2O → DAMP + H+ + Diphosphate in the cytosol. Nucleoside triphosphate pyrophosphorylase (datp) (EC 3.6.1.19), encoded by WP_028595196.1.
- DAMP + H2O → Deoxyadenosine + Phosphate in the cytosol. 5'-nucleotidase (dAMP) (EC 3.1.3.89), encoded by WP_028593419.1 or WP_036604883.1.
- GDP + Reduced thioredoxin → DGDP + H2O + Oxidized thioredoxin in the cytosol. Ribonucleoside-diphosphate reductase (GDP) (EC 1.17.4.1), encoded by WP_028594075.1 or (WP_028596776.1 and WP_051217661.1).
- ATP + DGMP ⇌ ADP + DGDP in the cytosol. Deoxyguanylate kinase (dGMP:ATP) (EC 2.7.4.8), encoded by WP_028595738.1.
- ATP + DGDP ⇌ ADP + DGTP in the cytosol. Nucleoside-diphosphate kinase (ATP:dGDP) (EC 2.7.4.6), encoded by WP_028593534.1.
- DGTP + H2O → DGMP + H+ + Diphosphate in the cytosol. Nucleoside triphosphate pyrophosphorylase (dgtp) (EC 3.6.1.19), encoded by WP_028595196.1 or WP_028596217.1.
- DGMP + H2O → Deoxyguanosine + Phosphate in the cytosol. 5'-nucleotidase (dGMP) (EC 3.1.3.89), encoded by WP_028593419.1 or WP_036604883.1.
- Reduced thioredoxin + UDP → DUDP + H2O + Oxidized thioredoxin in the cytosol. Ribonucleoside-diphosphate reductase (UDP) (EC 1.17.4.1), encoded by WP_028594075.1 or (WP_028596776.1 and WP_051217661.1).
- ATP + Reduced thioredoxin → DATP + H2O + Oxidized thioredoxin in the cytosol. Ribonucleoside triphosphate reductase  ATP (EC 1.17.4.2), encoded by WP_028594042.1 or WP_084509347.1.
- GTP + Reduced thioredoxin → DGTP + H2O + Oxidized thioredoxin in the cytosol. Ribonucleoside triphosphate reductase  GTP (EC 1.17.4.2), encoded by WP_028594042.1 or WP_084509347.1.